Organism: Equus caballus

Ligands in cell-cell communication lists:
1. LOC100058771: listed by ConnectomeDB2025; inferred from the human pair; PMID 34369876

Receptor: CD180